Protein biosynthesis > mRNA quality control > NMD Nonsense-Mediated Decay > SMG1C protein kinase complex > kinase component SMG1
Solanum lycopersicum, MapMan bin assignment (PLAZA 5.0)

Identifier: 17.3.2.2.1
Parent bin: Protein biosynthesis > mRNA quality control > NMD Nonsense-Mediated Decay > SMG1C protein kinase complex

Genes assigned to this bin (1):
- LOC101268042 (uncharacterized LOC101268042)
